L-lysine biosynthesis V in Haloferax mediterranei ATCC 33500
Subsystem of KBase model GCF_000306765.2, a genome-scale metabolic model of Haloferax mediterranei ATCC 33500. It holds 3 reactions and 3 genes.
The model file names no subsystems; reactions are grouped by the subsystem or pathway that their identifiers have in BiGG, VMH, KEGG or MetaCyc, so a group may be only a fragment of its pathway.

1. N2-acetyl-L-aminoadipate kinase, EC 2.7.2.-
   ATP + N2-Acetyl-L-aminoadipate <=> ADP + N2-Acetyl-L-aminoadipyl-delta-phosphate  (cytosol)
   Genes: HFX_RS00215

2. rxn04658, EC 1.2.1.-
   NADPH + H+ + N2-Acetyl-L-aminoadipyl-delta-phosphate => NADP + Phosphate + N2-Acetyl-L-aminoadipate semialdehyde  (cytosol)
   Genes: argC [HFX_RS00220]

3. rxn04660, EC 3.5.1.-
   H2O + N2-Acetyl-L-lysine <=> Acetate + L-Lysine  (cytosol)
   Genes: HFX_RS00205

Genes: HFX_RS00215, HFX_RS00205, argC